A KEGG organism pathway
Organism: Pyramidobacter piscolens (Prokaryotes > Bacteria > Synergistota > Pyramidobacter)
Genes are placed on KEGG's reference pathway by orthology. The organism may not use every step.

Reactions:
  Phenylpyruvate <=> L-Phenylalanine. L-Phenylalanine + 2-Oxoglutarate <=> Phenylpyruvate + L-Glutamate (R00694, EC 2.6.1.1, 2.6.1.9). Catalysed by aspartate aminotransferase: aspC (CE91St28_02350), aspB (CE91St28_04950), CE91St28_17120, CE91St28_20670, CE91St28_24430; histidinol-phosphate aminotransferase: hisC (CE91St28_05250).
  2-Phenylacetamide => Phenylacetic acid. 2-Phenylacetamide + H2O <=> Phenylacetic acid + Ammonia (R02540, EC 3.5.1.4). Catalysed by amidase: CE91St28_05020, CE91St28_21990, CE91St28_24700.

Name of this pathway: Phenylalanine metabolism - Pyramidobacter piscolens
KEGG pathway ppio00360
Class: Metabolism > Amino acid metabolism
